Sulfur relay system - Thermosphaera chiliense
KEGG pathway tcs04122
Organism: Thermosphaera chiliense (Prokaryotes > Archaea > Thermoproteota > Thermosphaera)
Genes are placed on KEGG's reference pathway by orthology. The organism may not use every step.
Only part of this genome's gene assignments is listed here.
Class: Genetic Information Processing > Folding, sorting and degradation

Genes
IMZ38_04570: molybdenum cofactor biosynthesis protein MoaE [K03635; EC 2.8.1.12]
moaC (IMZ38_04580): cyclic pyranopterin monophosphate synthase [K03637; EC 4.6.1.17]
moaA (IMZ38_04585): GTP 3',8-cyclase [K03639; EC 4.1.99.22]
